Organism: Saccharum spontaneum
Source: MapMan bin assignment (PLAZA 5.0)

Clathrin coated (CCV) machinery (134):
Sspon.01G0000710-1A, Sspon.01G0005400-3D, Sspon.01G0007120-1P, Sspon.01G0007120-2C, Sspon.01G0010070-1A, Sspon.01G0010070-2B, Sspon.01G0010070-3C, Sspon.01G0010070-4D, Sspon.01G0016490-1A, Sspon.01G0023170-1A, Sspon.01G0023170-2D, Sspon.01G0023310-1A, Sspon.01G0023310-2B, Sspon.01G0033460-1A, Sspon.01G0033460-1P, Sspon.01G0033460-2D, Sspon.01G0033490-1A, Sspon.01G0036680-1B, Sspon.01G0036680-2D, Sspon.01G0047490-1B, Sspon.01G0047490-2D, Sspon.01G0050080-1B, Sspon.01G0050080-2C, Sspon.01G0056700-1C, Sspon.01G0056700-2D,
Sspon.02G0019160-1A, Sspon.02G0019160-2C, Sspon.02G0019160-3D, Sspon.02G0027910-1A, Sspon.02G0027910-2B, Sspon.02G0027910-3C, Sspon.02G0028240-1A, Sspon.02G0028240-2B, Sspon.02G0028240-3D, Sspon.02G0033920-2C, Sspon.02G0043920-1B, Sspon.02G0043920-2C, Sspon.03G0000530-1A, Sspon.03G0000530-3C, Sspon.03G0005970-2D, Sspon.03G0005990-1A, Sspon.03G0005990-1P, Sspon.03G0005990-2D, Sspon.03G0008150-1A, Sspon.03G0008150-2B, Sspon.03G0008390-2B, Sspon.03G0010070-1A, Sspon.03G0010070-2B, Sspon.03G0010070-3C, Sspon.03G0010070-4D,
Sspon.03G0014410-1A, Sspon.03G0014410-1T, Sspon.03G0014410-2B, Sspon.03G0024920-1A, Sspon.03G0024920-1P, Sspon.03G0024920-2B, Sspon.03G0024920-3C, Sspon.04G0001280-2P, Sspon.04G0001290-2B, Sspon.04G0003840-1A, Sspon.04G0003840-1P, Sspon.04G0003840-2B, Sspon.04G0003840-2P, Sspon.04G0003840-3C, Sspon.04G0003840-3P, Sspon.04G0003840-4P, Sspon.04G0005910-3D, Sspon.04G0016770-1A, Sspon.04G0020090-1P, Sspon.04G0020090-2C, Sspon.04G0021510-2D, Sspon.04G0028550-2C, Sspon.04G0031030-1C, Sspon.05G0000160-2B, Sspon.05G0000700-1A,
Sspon.05G0000700-2T, Sspon.05G0003250-1P, Sspon.05G0003250-2C, Sspon.05G0003250-3D, Sspon.05G0003260-1A, Sspon.05G0016930-1A, Sspon.05G0018240-1A, Sspon.05G0018240-2B, Sspon.05G0018240-3C, Sspon.05G0018240-4D, Sspon.05G0029660-1B, Sspon.05G0029670-1B, Sspon.05G0036590-1C, Sspon.05G0039590-1D, Sspon.06G0006250-1A, Sspon.06G0006250-2B, Sspon.06G0006250-3C, Sspon.06G0006870-1A, Sspon.06G0006870-3D, Sspon.06G0008470-2C, Sspon.06G0013730-1A, Sspon.06G0013730-1P, Sspon.06G0013730-2B, Sspon.06G0013730-3C, Sspon.06G0018230-2B,
Sspon.06G0018230-3C, Sspon.06G0018230-4D, Sspon.07G0001340-1A, Sspon.07G0001340-1P, Sspon.07G0001340-2B, Sspon.07G0001340-2P, Sspon.07G0001340-3C, Sspon.07G0001340-4D, Sspon.07G0002900-2B, Sspon.07G0002900-3D, Sspon.07G0007600-1A, Sspon.07G0007600-2B, Sspon.07G0007600-3C, Sspon.07G0015560-2B, Sspon.07G0020480-2B, Sspon.07G0027940-1B, Sspon.07G0027940-1P, Sspon.07G0030090-2D, Sspon.08G0000140-1A, Sspon.08G0000140-1P, Sspon.08G0000140-2C, Sspon.08G0000140-2P, Sspon.08G0000560-1A, Sspon.08G0000560-1P, Sspon.08G0000560-2C,
Sspon.08G0000560-3D, Sspon.08G0002240-2C, Sspon.08G0002240-3D, Sspon.08G0013820-1A, Sspon.08G0013820-1P, Sspon.08G0013820-2B, Sspon.08G0013820-3D, Sspon.08G0023180-1B, Sspon.08G0030100-1D

Coat protein recruiting (81):
Sspon.01G0008590-1P, Sspon.01G0008590-2D, Sspon.01G0015180-1A, Sspon.01G0015180-2B, Sspon.01G0015180-3C, Sspon.01G0015510-1A, Sspon.01G0015510-3D, Sspon.01G0033360-1A, Sspon.01G0033360-1P, Sspon.01G0033360-2D, Sspon.01G0041140-1B, Sspon.01G0041140-2C, Sspon.01G0041140-3D, Sspon.01G0051400-1C, Sspon.01G0051400-2D, Sspon.01G0052070-1C, Sspon.01G0052070-1P, Sspon.01G0053670-1C, Sspon.01G0053670-2D, Sspon.01G0056340-1C, Sspon.01G0056340-1P, Sspon.01G0062670-1D, Sspon.01G0062690-1D, Sspon.02G0005150-1A, Sspon.02G0005150-1P,
Sspon.02G0005150-2B, Sspon.02G0005150-2P, Sspon.02G0005150-3D, Sspon.02G0005180-1A, Sspon.02G0005180-1P, Sspon.02G0005180-2D, Sspon.02G0018090-1A, Sspon.02G0018090-4D, Sspon.02G0027300-1A, Sspon.02G0027300-1T, Sspon.02G0027300-2B, Sspon.02G0027300-4D, Sspon.02G0049100-1C, Sspon.03G0003540-3C, Sspon.03G0017070-1A, Sspon.03G0017070-3D, Sspon.03G0027880-1B, Sspon.03G0027880-1P, Sspon.03G0030090-1B, Sspon.03G0030090-2C, Sspon.04G0005720-1A, Sspon.04G0007870-1A, Sspon.04G0007870-2C, Sspon.04G0007870-3D, Sspon.04G0015700-1A,
Sspon.04G0015700-1P, Sspon.04G0015700-2B, Sspon.04G0015700-3C, Sspon.04G0015700-4D, Sspon.04G0016060-1A, Sspon.04G0016060-2B, Sspon.04G0022830-1B, Sspon.04G0022830-2C, Sspon.04G0022830-3D, Sspon.04G0029260-1B, Sspon.04G0029260-2D, Sspon.06G0002930-1A, Sspon.06G0002930-1P, Sspon.06G0002930-2B, Sspon.06G0002930-2P, Sspon.06G0002930-3C, Sspon.06G0002930-4D, Sspon.06G0016130-1A, Sspon.06G0016130-2C, Sspon.06G0016130-3D, Sspon.06G0033030-1D, Sspon.07G0005410-1P, Sspon.07G0005410-2B, Sspon.07G0031350-1C, Sspon.07G0031350-2D,
Sspon.08G0005650-1A, Sspon.08G0005650-2B, Sspon.08G0005650-3C, Sspon.08G0005650-4D, Sspon.08G0019960-1B, Sspon.08G0019960-2D

Vacuolar protein sorting (49):
Sspon.04G0012950-3C, Sspon.05G0031000-1C, Sspon.01G0009050-3D, Sspon.05G0013580-2B, Sspon.03G0002130-4D, Sspon.05G0013580-1A, Sspon.03G0002130-3C, Sspon.05G0031000-1P, Sspon.05G0013580-3C, Sspon.07G0000110-2B, Sspon.03G0002130-2B, Sspon.03G0002130-1P, Sspon.02G0046480-1C, Sspon.08G0003980-3C, Sspon.01G0041900-1B, Sspon.05G0031000-2P, Sspon.06G0024840-2C, Sspon.05G0030500-3D, Sspon.04G0012950-2B, Sspon.05G0030500-2C, Sspon.01G0059070-1D, Sspon.04G0012950-1A, Sspon.03G0002130-4P, Sspon.03G0002130-1A, Sspon.07G0000110-3D,
Sspon.07G0035490-1D, Sspon.05G0000120-2D, Sspon.01G0009050-2C, Sspon.05G0030500-1B, Sspon.08G0003980-1T, Sspon.02G0030080-1A, Sspon.03G0002130-3P, Sspon.04G0012950-2P, Sspon.02G0046480-2D, Sspon.05G0031000-2D, Sspon.06G0007710-1A, Sspon.08G0019040-1B, Sspon.05G0013580-1T, Sspon.01G0009050-1A, Sspon.06G0024830-1B, Sspon.05G0013580-4D, Sspon.03G0002130-2P, Sspon.07G0000110-1A, Sspon.02G0030080-2D, Sspon.08G0003980-4D, Sspon.07G0030330-1C, Sspon.02G0031030-2D, Sspon.08G0003980-1A, Sspon.04G0012950-1P

Tethering (326):
Sspon.01G0002670-1A Sspon.01G0002670-2B Sspon.01G0002670-3C Sspon.01G0002740-1A Sspon.01G0002990-1A Sspon.01G0002990-2B Sspon.01G0002990-3C Sspon.01G0002990-4D Sspon.01G0004910-2D Sspon.01G0005050-2B Sspon.01G0005050-3C Sspon.01G0005050-4D Sspon.01G0007460-1A Sspon.01G0007460-2B Sspon.01G0007460-3C Sspon.01G0007460-4D Sspon.01G0012440-1A Sspon.01G0012440-1P Sspon.01G0012440-2B Sspon.01G0012440-2P Sspon.01G0012440-4D Sspon.01G0012920-1A Sspon.01G0012920-2C Sspon.01G0012920-3D Sspon.01G0013900-1A
Sspon.01G0013900-2B Sspon.01G0013900-3C Sspon.01G0016740-1A Sspon.01G0016740-1P Sspon.01G0016740-2B Sspon.01G0019970-2D Sspon.01G0020620-1A Sspon.01G0020620-2B Sspon.01G0020620-3C Sspon.01G0021720-1A Sspon.01G0021720-2B Sspon.01G0021720-3C Sspon.01G0026660-1A Sspon.01G0027010-1A Sspon.01G0027010-2C Sspon.01G0027030-1A Sspon.01G0027030-2D Sspon.01G0028110-1A Sspon.01G0028110-2C Sspon.01G0028110-3D Sspon.01G0030600-1A Sspon.01G0030600-1P Sspon.01G0030600-2B Sspon.01G0030600-3D Sspon.01G0031230-1A
Sspon.01G0031230-2B Sspon.01G0031230-3D Sspon.01G0032380-1A Sspon.01G0032380-2B Sspon.01G0032380-3D Sspon.01G0032430-1A Sspon.01G0032430-1P Sspon.01G0032430-2D Sspon.01G0046730-1B Sspon.01G0046730-2D Sspon.01G0047100-1B Sspon.01G0047100-2C Sspon.01G0047100-3D Sspon.01G0047360-1P Sspon.01G0047360-2D Sspon.01G0047980-1B Sspon.01G0047980-2D Sspon.01G0048590-1B Sspon.01G0048590-2D Sspon.02G0002770-1A Sspon.02G0002770-2C Sspon.02G0002830-1A Sspon.02G0002830-2B Sspon.02G0003210-1A Sspon.02G0003210-1P
Sspon.02G0003210-2C Sspon.02G0006550-1A Sspon.02G0006550-2D Sspon.02G0007140-1A Sspon.02G0007140-1P Sspon.02G0007140-2C Sspon.02G0007760-1A Sspon.02G0007760-2B Sspon.02G0007760-3C Sspon.02G0009560-1A Sspon.02G0009560-3C Sspon.02G0009560-4D Sspon.02G0009640-1A Sspon.02G0009640-2B Sspon.02G0009640-3C Sspon.02G0009640-4D Sspon.02G0016540-1A Sspon.02G0016540-2C Sspon.02G0017530-1A Sspon.02G0017530-1P Sspon.02G0017530-2B Sspon.02G0017530-3C Sspon.02G0017900-1A Sspon.02G0017900-2B Sspon.02G0017900-3C
Sspon.02G0017900-4D Sspon.02G0018960-1A Sspon.02G0018960-3D Sspon.02G0020970-1A Sspon.02G0020970-2B Sspon.02G0020970-3D Sspon.02G0020990-1A Sspon.02G0020990-2B Sspon.02G0020990-3D Sspon.02G0021850-1A Sspon.02G0021850-2B Sspon.02G0021850-3C Sspon.02G0022790-2C Sspon.02G0022800-1A Sspon.02G0022800-2B Sspon.02G0027250-1A Sspon.02G0027250-2B Sspon.02G0027250-3C Sspon.02G0027250-4D Sspon.02G0028110-1A Sspon.02G0028110-2B Sspon.02G0028110-3C Sspon.02G0028110-4D Sspon.02G0028410-1A Sspon.02G0028410-2B
Sspon.02G0028410-3D Sspon.02G0032790-1B Sspon.02G0035820-1B Sspon.02G0035820-2C Sspon.02G0043930-1B Sspon.02G0043930-2C Sspon.02G0043930-3D Sspon.02G0048760-1C Sspon.02G0048760-2D Sspon.02G0050930-1C Sspon.02G0057880-1D Sspon.03G0000740-1A Sspon.03G0000740-2B Sspon.03G0000740-3C Sspon.03G0000770-1A Sspon.03G0000770-2B Sspon.03G0000770-3C Sspon.03G0000770-4D Sspon.03G0002730-1A Sspon.03G0002730-2C Sspon.03G0003240-1A Sspon.03G0003240-2B Sspon.03G0003240-2P Sspon.03G0003240-3C Sspon.03G0003240-3P
Sspon.03G0003240-4D Sspon.03G0004860-1A Sspon.03G0006620-1A Sspon.03G0006620-1T Sspon.03G0006620-2D Sspon.03G0007380-1A Sspon.03G0007380-2D Sspon.03G0007760-1A Sspon.03G0007760-2B Sspon.03G0007760-3C Sspon.03G0007760-4D Sspon.03G0007770-1T Sspon.03G0009350-1A Sspon.03G0009350-1P Sspon.03G0009350-2B Sspon.03G0009350-2P Sspon.03G0009350-3C Sspon.03G0009410-1A Sspon.03G0013210-1A Sspon.03G0013210-2B Sspon.03G0017920-2B Sspon.03G0023060-1A Sspon.03G0023060-2C Sspon.03G0023060-3D Sspon.03G0024570-1A
Sspon.03G0024570-2B Sspon.03G0024960-3D Sspon.03G0025640-2C Sspon.03G0031970-1B Sspon.03G0031970-2D Sspon.03G0033290-1B Sspon.03G0033290-1P Sspon.03G0033290-2C Sspon.03G0034940-1B Sspon.03G0034940-2C Sspon.03G0039610-1C Sspon.03G0042900-1C Sspon.03G0045060-1D Sspon.03G0045060-1P Sspon.03G0045090-1D Sspon.04G0004920-1A Sspon.04G0004920-2B Sspon.04G0004920-3C Sspon.04G0004920-4D Sspon.04G0005180-4D Sspon.04G0005190-2D Sspon.04G0007070-1A Sspon.04G0007070-2C Sspon.04G0007070-3D Sspon.04G0009480-1A
Sspon.04G0009480-2C Sspon.04G0019290-1A Sspon.04G0019290-2C Sspon.04G0019290-3D Sspon.04G0030650-1C Sspon.04G0030650-2D Sspon.04G0031940-1C Sspon.04G0034470-1C Sspon.04G0034470-2D Sspon.04G0035210-1D Sspon.05G0000040-1A Sspon.05G0001110-1P Sspon.05G0001290-1A Sspon.05G0001290-2D Sspon.05G0007620-2D Sspon.05G0007630-1A Sspon.05G0007630-2C Sspon.05G0013170-1A Sspon.05G0013170-1T Sspon.05G0013170-2B Sspon.05G0013170-3C Sspon.05G0013170-4D Sspon.05G0015580-1A Sspon.05G0015580-1P Sspon.05G0015580-2D
Sspon.05G0025240-1B Sspon.05G0025240-2C Sspon.05G0025240-3D Sspon.05G0026470-1B Sspon.05G0026470-1P Sspon.05G0026470-2C Sspon.05G0026470-2P Sspon.05G0026470-3D Sspon.05G0031450-1C Sspon.05G0031560-1C Sspon.05G0031560-1P Sspon.06G0001850-1A Sspon.06G0001850-2D Sspon.06G0002260-1A Sspon.06G0002260-1P Sspon.06G0002260-2B Sspon.06G0002260-3C Sspon.06G0002260-4D Sspon.06G0002420-1A Sspon.06G0002420-2B Sspon.06G0002420-3C Sspon.06G0002420-4D Sspon.06G0006180-1A Sspon.06G0006180-2B Sspon.06G0006180-3C
Sspon.06G0006180-4D Sspon.06G0006680-2B Sspon.06G0007700-1A Sspon.06G0007700-1T Sspon.06G0007700-2D Sspon.06G0013980-1A Sspon.06G0020450-1B Sspon.06G0020450-1P Sspon.06G0020450-2C Sspon.06G0020450-3D Sspon.06G0022070-1B Sspon.06G0022070-2C Sspon.06G0022070-3D Sspon.06G0022810-1B Sspon.06G0022810-1T Sspon.06G0022810-2C Sspon.06G0023430-1B Sspon.06G0023430-2C Sspon.06G0034370-1D Sspon.07G0002110-1A Sspon.07G0002110-2D Sspon.07G0002220-1A Sspon.07G0002320-1A Sspon.07G0002320-2B Sspon.07G0002320-3C
Sspon.07G0004190-1A Sspon.07G0004190-1P Sspon.07G0004190-2B Sspon.07G0004190-3D Sspon.07G0004200-1A Sspon.07G0004200-1P Sspon.07G0004200-1T Sspon.07G0004200-2B Sspon.07G0005810-1A Sspon.07G0005810-3C Sspon.07G0005810-4D Sspon.07G0006240-1A Sspon.07G0006240-2B Sspon.07G0006590-1A Sspon.07G0006590-2B Sspon.07G0006590-3C Sspon.07G0007790-1A Sspon.07G0007790-2B Sspon.07G0007790-3C Sspon.07G0016260-1A Sspon.07G0016260-1P Sspon.07G0016260-2B Sspon.07G0016260-3C Sspon.07G0016320-1A Sspon.07G0016320-2C
Sspon.07G0016320-3D Sspon.07G0016740-1P Sspon.07G0016740-2B Sspon.07G0016740-2P Sspon.07G0016740-3C Sspon.07G0016740-4D Sspon.07G0021780-1B Sspon.07G0023710-1B Sspon.07G0023710-2C Sspon.07G0031840-1C Sspon.07G0031840-2D Sspon.07G0035830-1D Sspon.07G0036440-1D Sspon.08G0001430-2D Sspon.08G0003740-1A Sspon.08G0003740-1P Sspon.08G0005170-1A Sspon.08G0005170-1P Sspon.08G0005170-2B Sspon.08G0005170-3C Sspon.08G0007650-2B Sspon.08G0007650-3C Sspon.08G0007650-4D Sspon.08G0017420-1B Sspon.08G0017420-2C
Sspon.08G0019100-1B

Target membrane fusion (181):
Sspon.01G0003800-1A, Sspon.01G0003800-1P, Sspon.01G0003800-2B, Sspon.01G0003800-3C, Sspon.01G0003810-1T, Sspon.01G0006130-1A, Sspon.01G0006130-1P, Sspon.01G0006130-2B, Sspon.01G0010560-1A, Sspon.01G0010560-1P, Sspon.01G0010560-2B, Sspon.01G0010560-3C, Sspon.01G0010560-4D, Sspon.01G0022530-1A, Sspon.01G0022530-1P, Sspon.01G0022530-2B, Sspon.01G0022530-3D, Sspon.01G0024480-1A, Sspon.01G0024480-2B, Sspon.01G0024480-3C, Sspon.01G0024480-4D, Sspon.01G0029780-1A, Sspon.01G0029780-1P, Sspon.01G0029780-2D, Sspon.01G0030240-1A,
Sspon.01G0030240-2D, Sspon.01G0044610-1B, Sspon.01G0044610-2C, Sspon.01G0045730-1B, Sspon.01G0048460-1B, Sspon.01G0048460-1P, Sspon.01G0048460-2C, Sspon.01G0048460-2P, Sspon.01G0048460-3D, Sspon.01G0048460-3P, Sspon.01G0048460-4P, Sspon.01G0057580-1D, Sspon.01G0061390-1D, Sspon.01G0061390-1P, Sspon.01G0062420-1D, Sspon.02G0016120-1A, Sspon.02G0016120-2B, Sspon.02G0016120-3D, Sspon.02G0019930-1A, Sspon.02G0019930-1P, Sspon.02G0019930-2B, Sspon.02G0019930-2P, Sspon.02G0019930-3D, Sspon.02G0021430-1T, Sspon.02G0021430-3D,
Sspon.02G0026640-1A, Sspon.02G0026640-2B, Sspon.02G0026640-3C, Sspon.02G0026640-4D, Sspon.02G0027960-1A, Sspon.02G0027960-3C, Sspon.02G0032640-1A, Sspon.02G0032640-2B, Sspon.02G0032640-2T, Sspon.02G0040090-1B, Sspon.02G0046320-1C, Sspon.02G0047510-1C, Sspon.03G0004930-1A, Sspon.03G0017470-1A, Sspon.03G0017470-2B, Sspon.03G0017470-3C, Sspon.03G0017470-4D, Sspon.03G0022130-1A, Sspon.03G0022130-1P, Sspon.03G0022130-2C, Sspon.03G0022130-3D, Sspon.03G0022150-3C, Sspon.03G0023700-1A, Sspon.03G0023700-2B, Sspon.03G0023700-3C,
Sspon.03G0025060-1A, Sspon.03G0025060-2B, Sspon.03G0025060-3C, Sspon.03G0025900-1B, Sspon.03G0025970-1B, Sspon.03G0025970-1P, Sspon.03G0025970-2C, Sspon.03G0029220-1B, Sspon.03G0029220-1P, Sspon.03G0029220-2C, Sspon.03G0031540-1B, Sspon.03G0031540-2C, Sspon.03G0039720-1C, Sspon.03G0039720-1P, Sspon.03G0039720-2D, Sspon.04G0000380-1A, Sspon.04G0000380-2C, Sspon.04G0000380-3D, Sspon.04G0005450-1A, Sspon.04G0005450-1T, Sspon.04G0005450-2B, Sspon.04G0005450-3C, Sspon.04G0005450-4D, Sspon.04G0008940-1A, Sspon.04G0008940-2C,
Sspon.04G0011110-1A, Sspon.04G0011110-2C, Sspon.04G0013960-1A, Sspon.04G0013960-2B, Sspon.04G0015220-1A, Sspon.04G0015220-1P, Sspon.04G0015220-1T, Sspon.04G0015220-2B, Sspon.04G0015220-2P, Sspon.04G0015220-3C, Sspon.04G0015220-4D, Sspon.04G0019430-1A, Sspon.04G0019430-1P, Sspon.04G0019430-2D, Sspon.04G0019440-2D, Sspon.04G0021780-1B, Sspon.05G0002470-1A, Sspon.05G0002470-1P, Sspon.05G0002470-2B, Sspon.05G0002470-2P, Sspon.05G0002470-3D, Sspon.05G0005220-1A, Sspon.05G0005230-1A, Sspon.05G0006530-1A, Sspon.05G0006530-1P,
Sspon.05G0006530-2B, Sspon.05G0006530-2P, Sspon.05G0006530-3C, Sspon.05G0006530-4D, Sspon.05G0012250-1A, Sspon.05G0012250-1T, Sspon.05G0012250-2B, Sspon.05G0012250-3C, Sspon.05G0012250-4D, Sspon.05G0018680-1A, Sspon.05G0018680-2B, Sspon.05G0018680-3D, Sspon.06G0000170-1A, Sspon.06G0000170-1P, Sspon.06G0000170-2C, Sspon.06G0000170-2P, Sspon.06G0000170-3D, Sspon.06G0004410-1A, Sspon.06G0004410-2B, Sspon.06G0004410-3D, Sspon.06G0006720-1A, Sspon.06G0006720-2B, Sspon.06G0006760-1A, Sspon.06G0006760-2C, Sspon.06G0006760-3D,
Sspon.06G0013120-1A, Sspon.06G0013120-2D, Sspon.06G0022450-1B, Sspon.06G0023740-1B, Sspon.06G0023740-2C, Sspon.06G0023740-3D, Sspon.06G0028940-1C, Sspon.06G0031070-1C, Sspon.06G0031070-2D, Sspon.06G0033800-1D, Sspon.07G0002640-1A, Sspon.07G0002640-2B, Sspon.07G0002640-3C, Sspon.07G0002640-4D, Sspon.07G0004050-1A, Sspon.07G0004050-1P, Sspon.07G0004050-2B, Sspon.07G0022280-1B, Sspon.07G0022280-2C, Sspon.07G0035880-1D, Sspon.08G0001370-1A, Sspon.08G0001370-2B, Sspon.08G0001370-3C, Sspon.08G0013500-1A, Sspon.08G0013500-1P,
Sspon.08G0013500-2D, Sspon.08G0013500-2P, Sspon.08G0013590-1A, Sspon.08G0027390-1C, Sspon.08G0027820-1D, Sspon.08G0030870-1D

MapMan bin: Vesicle trafficking > post-Golgi trafficking
Identifier: 22.3
Parent bin: Vesicle trafficking
Child terms with annotated genes: Vesicle trafficking > post-Golgi trafficking > clathrin coated vesicle (CCV) machinery (134); Vesicle trafficking > post-Golgi trafficking > coat protein recruiting (81); Vesicle trafficking > post-Golgi trafficking > vacuolar protein sorting (49); Vesicle trafficking > post-Golgi trafficking > vesicle tethering (326); Vesicle trafficking > post-Golgi trafficking > target membrane fusion (181)
